Complex: Predicted complex RBBP6-WTAP-ZC3H18
Organism: Homo sapiens
Complex Portal accession: CPX-21078

Components:
WTAP (Pre-mRNA-splicing regulator WTAP, UniProt Q15007)
RBBP6 (E3 ubiquitin-protein ligase RBBP6, UniProt Q7Z6E9)
ZC3H18 (Zinc finger CCCH domain-containing protein 18, UniProt Q86VM9)

hu.MAP: huMAP3_07155.1
Evidence: machine learning method evidence used in automatic assertion (ECO:0008004)